Heparan sulfate biosynthesis in Echeneis naucrates

Class: Glycan metabolism. Proteins placed by automatic annotation (unreviewed entries).

Member: [heparan sulfate]-glucosamine N-sulfotransferase (EC 2.8.2.8). Genes: ndst1 (A0A665U306)
  alpha-D-glucosaminyl-[heparan sulfate](n) + 3'-phosphoadenylyl sulfate = N-sulfo-alpha-D-glucosaminyl-[heparan sulfate](n) + adenosine 3',5'-bisphosphate + 2 H(+) [RHEA:21980]
Member: protein xylosyltransferase (EC 2.4.2.26). Genes: xylt1 (A0A665T0B8), LOC115047023 (A0A665T0R8), LOC115046960 (A0A665T2M4), xylt2 (A0A665V5G2)
  L-seryl-[protein] + UDP-alpha-D-xylose = 3-O-(beta-D-xylosyl)-L-seryl-[protein] + UDP + H(+) [RHEA:50192]
Other members. Genes: LOC115055082 (A0A665U219), ndst3 (A0A665UV62)
